AMP biosynthesis via salvage pathway in Mycolicibacterium canariasense

Class: Purine metabolism. Proteins placed by automatic annotation (unreviewed entries).

Sub-pathway: AMP from ADP
Step 1 of 1: adenylate kinase (EC 2.7.4.3). Genes: adk (RMCC_4272, A0A100WFT5)
  AMP + ATP = 2 ADP [RHEA:12973]

Sub-pathway: AMP from adenine
Step 1 of 1: adenine phosphoribosyltransferase (EC 2.4.2.7). Genes: apt (RMCC_5444, A0A117IBT5)
  AMP + diphosphate = 5-phospho-alpha-D-ribose 1-diphosphate + adenine [RHEA:16609]
